MapMan bin: Amino acid metabolism > degradation > lysine
Species: Citrus clementina
Database: MapMan bin assignment (PLAZA 5.0)
Identifier: 4.2.4
Parent bin: Amino acid metabolism > degradation
Child terms with annotated genes: Amino acid metabolism > degradation > lysine > bifunctional lysine ketoglutarate reductase and saccharopine dehydrogenase (2); Amino acid metabolism > degradation > lysine > piperideine-6-carboxylate dehydrogenase (1); Amino acid metabolism > degradation > lysine > D-2-hydroxyglutarate synthase (1); Amino acid metabolism > degradation > lysine > D-2-hydroxyglutarate dehydrogenase (1)

Amino acid metabolism > degradation > lysine > bifunctional lysine ketoglutarate reductase and saccharopine dehydrogenase (2):
- LOC18055589 (alpha-aminoadipic semialdehyde synthase)
- LOC18055591 (alpha-aminoadipic semialdehyde synthase)

Amino acid metabolism > degradation > lysine > piperideine-6-carboxylate dehydrogenase (1):
LOC18036436

Amino acid metabolism > degradation > lysine > D-2-hydroxyglutarate synthase (1):
LOC18045110

Amino acid metabolism > degradation > lysine > D-2-hydroxyglutarate dehydrogenase (1):
- LOC18037842 (D-2-hydroxyglutarate dehydrogenase, mitochondrial)
